A KEGG organism pathway
Organism: Sinomonas puerhi (Prokaryotes > Bacteria > Actinomycetota > Sinomonas)
The steps and any description are KEGG's general ones. This genome's genes are matched to them by orthology.

Reaction sequence 1:
(1) L-Aspartate => 4-Phospho-L-aspartate. ATP + L-Aspartate <=> ADP + 4-Phospho-L-aspartate (R00480, EC 2.7.2.4). Catalysed by aspartate kinase: AB5L97_02605.
(2) 4-Phospho-L-aspartate => L-Aspartate 4-semialdehyde. L-Aspartate 4-semialdehyde + Orthophosphate + NADP+ <=> 4-Phospho-L-aspartate + NADPH + H+ (R02291, EC 1.2.1.11). Catalysed by aspartate-semialdehyde dehydrogenase: asd (AB5L97_14110).
(3) L-Aspartate 4-semialdehyde <=> L-Homoserine. L-Homoserine + NAD+ <=> L-Aspartate 4-semialdehyde + NADH + H+ (R01773, EC 1.1.1.3). Catalysed by homoserine dehydrogenase: AB5L97_11805. Alternatively: L-Homoserine + NADP+ <=> L-Aspartate 4-semialdehyde + NADPH + H+ (R01775, EC 1.1.1.3). Catalysed by homoserine dehydrogenase: AB5L97_11805.
(4) L-Homoserine => O-Phospho-L-homoserine. ATP + L-Homoserine <=> ADP + O-Phospho-L-homoserine (R01771, EC 2.7.1.39). Catalysed by homoserine kinase: thrB (AB5L97_11795).
(5) O-Phospho-L-homoserine => L-Threonine. O-Phospho-L-homoserine + H2O <=> L-Threonine + Orthophosphate (R01466, EC 4.2.3.1). Catalysed by threonine synthase: thrC (AB5L97_11800).

Reaction sequence 2:
(1) 3-Phospho-D-glycerate <=> 3-Phosphonooxypyruvate. 3-Phospho-D-glycerate + NAD+ <=> 3-Phosphonooxypyruvate + NADH + H+ (R01513, EC 1.1.1.95). Catalysed by D-3-phosphoglycerate dehydrogenase / 2-oxoglutarate reductase: serA (AB5L97_11280).
(2) 3-Phosphonooxypyruvate <=> O-Phospho-L-serine. O-Phospho-L-serine + 2-Oxoglutarate <=> 3-Phosphonooxypyruvate + L-Glutamate (R04173, EC 2.6.1.52). Catalysed by phosphoserine aminotransferase: serC (AB5L97_04455).
(3) O-Phospho-L-serine => L-Serine. O-Phospho-L-serine + H2O <=> L-Serine + Orthophosphate (R00582, EC 3.1.3.3). Catalysed by phosphoserine phosphatase: serB (AB5L97_09280).

Reaction sequence 3:
(1) Choline => Betaine aldehyde. Choline + Acceptor <=> Betaine aldehyde + Reduced acceptor (R01025, EC 1.1.99.1). Catalysed by choline dehydrogenase: betA (AB5L97_04710).
(2) Betaine aldehyde => Betaine. Betaine aldehyde + NAD+ + H2O <=> Betaine + NADH + 2 H+ (R02565, EC 1.2.1.8). Catalysed by betaine-aldehyde dehydrogenase: AB5L97_04730. Alternatively: Betaine aldehyde + NADP+ + H2O <=> Betaine + NADPH + 2 H+ (R02566, EC 1.2.1.8). Catalysed by betaine-aldehyde dehydrogenase: AB5L97_04730.

Reaction sequence 4:
(1) Glycine + Lipoylprotein <=> [Protein]-S8-aminomethyldihydrolipoyllysine + CO2 (R03425, EC 1.4.4.2). Catalysed by glycine cleavage system P protein (glycine dehydrogenase): gcvP (AB5L97_04315).
(2) [Protein]-S8-aminomethyldihydrolipoyllysine + Tetrahydrofolate <=> Dihydrolipoylprotein + 5,10-Methylenetetrahydrofolate + Ammonia (R04125, EC 2.1.2.10). Catalysed by glycine cleavage system T protein (aminomethyltransferase): gcvT (AB5L97_04320).
(3) Dihydrolipoylprotein => Lipoylprotein. Dihydrolipoylprotein + NAD+ <=> Lipoylprotein + NADH + H+ (R03815, EC 1.8.1.4). Catalysed by dihydrolipoyl dehydrogenase: lpdA (AB5L97_08425).
(4) From the substrate of step 2: Glycine + Tetrahydrofolate => Ammonia + 5,10-Methylenetetrahydrofolate. Glycine + Tetrahydrofolate + NAD+ <=> 5,10-Methylenetetrahydrofolate + Ammonia + CO2 + NADH + H+ (R01221, EC 1.4.1.27). Catalysed by glycine cleavage system P protein (glycine dehydrogenase): gcvP; dihydrolipoyl dehydrogenase: lpdA; glycine cleavage system T protein (aminomethyltransferase): gcvT; glycine cleavage system H protein: gcvH (AB5L97_04325), gcvH (AB5L97_08105).

Reaction sequence 5 (genes listed for only part of it):
(1) Betaine => N,N-Dimethylglycine. Reaction R13016. No gene is listed for this step.
(2) N,N-Dimethylglycine => Sarcosine. N,N-Dimethylglycine + Tetrahydrofolate + Oxygen <=> Sarcosine + 5,10-Methylenetetrahydrofolate + Hydrogen peroxide (R01564, EC 1.5.3.10). Catalysed by dimethylglycine oxidase: AB5L97_04665.
(3) Sarcosine => Glycine. Sarcosine + H2O + Oxygen <=> Glycine + Formaldehyde + Hydrogen peroxide (R00610, EC 1.5.3.1). Catalysed by sarcosine oxidase, subunit alpha: AB5L97_04770; sarcosine oxidase, subunit beta: AB5L97_04760; sarcosine oxidase, subunit gamma: AB5L97_04775. Alternatively: Sarcosine + Tetrahydrofolate + Oxygen <=> Glycine + 5,10-Methylenetetrahydrofolate + Hydrogen peroxide (R12967, EC 1.5.3.24). Catalysed by sarcosine oxidase, subunit alpha: AB5L97_04770; sarcosine oxidase, subunit beta: AB5L97_04760; sarcosine oxidase, subunit gamma: AB5L97_04775.
(4) Glycine <=> L-Serine. 5,10-Methylenetetrahydrofolate + Glycine + H2O <=> Tetrahydrofolate + L-Serine (R00945, EC 2.1.2.1). Catalysed by glycine hydroxymethyltransferase: glyA (AB5L97_04330), glyA (AB5L97_04755), glyA (AB5L97_06005).
(5) L-Serine => Pyruvate. L-Serine <=> Pyruvate + Ammonia (R00220, EC 4.3.1.17, 4.3.1.19). Catalysed by L-serine dehydratase: AB5L97_04335; threonine dehydratase: ilvA (AB5L97_06235).

Further reactions:
Ectoine => N(alpha)-Acetyl-L-2,4-diaminobutyrate. Ectoine + H2O <=> N(alpha)-Acetyl-L-2,4-diaminobutyrate (R09800, EC 3.5.4.44). Catalysed by ectoine hydrolase: AB5L97_17690.
L-Serine + L-Homocysteine => L-Cystathionine. L-Serine + L-Homocysteine <=> L-Cystathionine + H2O (R01290, EC 4.2.1.22). Catalysed by cystathionine beta-synthase: AB5L97_14270.
5-Hydroxyectoine <=> (2S,3S)-2-Acetamido-3-hydroxy-4-aminobutyrate. 5-Hydroxyectoine + H2O <=> (2S,3S)-2-Acetamido-3-hydroxy-4-aminobutyrate (R13638, EC 3.5.4.44). Catalysed by ectoine hydrolase: AB5L97_17690.
L-Threonine <=> Glycine. L-Threonine <=> Glycine + Acetaldehyde (R00751, EC 4.1.2.48). Catalysed by threonine aldolase: AB5L97_08710.
Glycine <=> L-2-Amino-3-oxobutanoic acid. Acetyl-CoA + Glycine <=> CoA + L-2-Amino-3-oxobutanoic acid (R00371, EC 2.3.1.29). Catalysed by glycine C-acetyltransferase: AB5L97_06880.
Aminoacetone => Methylglyoxal. Aminoacetone + H2O + Oxygen <=> Methylglyoxal + Ammonia + Hydrogen peroxide (R02529, EC 1.4.3.21). Catalysed by primary-amine oxidase: AB5L97_11500.
Glycine <=> Glyoxylate. Glycine + 2-Oxoglutarate <=> Glyoxylate + L-Glutamate (R00372, EC 2.6.1.44). Catalysed by alanine-glyoxylate transaminase / serine-glyoxylate transaminase / serine-pyruvate transaminase: AB5L97_18030.
Creatine => Sarcosine. Creatine + H2O <=> Sarcosine + Urea (R01566, EC 3.5.3.3). Catalysed by creatinase: AB5L97_04640.
Glycine <=> L-Allothreonine. L-Allothreonine <=> Glycine + Acetaldehyde (R06171, EC 4.1.2.48). Catalysed by threonine aldolase: AB5L97_08710.
L-Threonine => 2-Oxobutanoate. L-Threonine <=> 2-Oxobutanoate + Ammonia (R00996, EC 4.3.1.19). Catalysed by threonine dehydratase: ilvA.
L-Threonine => L-2-Amino-3-oxobutanoic acid. L-Threonine + NAD+ <=> L-2-Amino-3-oxobutanoic acid + NADH + H+ (R01465, EC 1.1.1.103). Catalysed by threonine 3-dehydrogenase: tdh (AB5L97_06875).
L-Serine <=> Hydroxypyruvate. L-Serine + Pyruvate <=> Hydroxypyruvate + L-Alanine (R00585, EC 2.6.1.51). Catalysed by alanine-glyoxylate transaminase / serine-glyoxylate transaminase / serine-pyruvate transaminase: AB5L97_18030.
L-Serine <=> Glycine. L-Serine + Glyoxylate <=> Hydroxypyruvate + Glycine (R00588, EC 2.6.1.45). Catalysed by alanine-glyoxylate transaminase / serine-glyoxylate transaminase / serine-pyruvate transaminase: AB5L97_18030.
L-Serine => L-Cysteine. L-Serine + Hydrogen sulfide <=> L-Cysteine + H2O (R00891, EC 4.2.1.22). Catalysed by cystathionine beta-synthase: AB5L97_14270.
L-Serine => L-Tryptophan. L-Serine + Indoleglycerol phosphate <=> L-Tryptophan + D-Glyceraldehyde 3-phosphate + H2O (R02722, EC 4.2.1.20). Catalysed by tryptophan synthase alpha chain: trpA (AB5L97_08915); tryptophan synthase beta chain: trpB (AB5L97_08910).
D-Glycerate => 2-Phospho-D-glycerate. D-Glycerate + ATP <=> 2-Phospho-D-glycerate + ADP (R08572, EC 2.7.1.165). Catalysed by glycerate 2-kinase: AB5L97_01040, AB5L97_15770.
2-Phospho-D-glycerate <=> 3-Phospho-D-glycerate (R01518, EC 5.4.2.11). Catalysed by 2,3-bisphosphoglycerate-dependent phosphoglycerate mutase: AB5L97_03715.

The pathway described above: Glycine, serine and threonine metabolism - Sinomonas puerhi
KEGG pathway spue00260
Class: Metabolism > Amino acid metabolism

Serine is derived from 3-phospho-D-glycerate, an intermediate of glycolysis, and glycine is derived from serine. Threonine is an essential amino acid, which animals cannot synthesize. In bacteria and plants, threonine is derived from aspartate.

Modules complete in this genome:
Serine biosynthesis, glycerate-3P => serine (M00020)
Threonine biosynthesis, aspartate => homoserine => threonine (M00018)
Betaine biosynthesis, choline => betaine (M00555)
Glycine cleavage system (M00621)
